NADH dehydrogenase in Spirosoma linguale DSM 74

Genome GCA_000024525.1 (Bacteroidota); 14 of 15 orthologous groups present.

- NuoB, NADH:ubiquinone oxidoreductase 20 kD subunit (chain B) or related Fe-S oxidoreductase (COG0377; EC 7.1.1.2): Slin_3629 (ADB39636.1, 176 aa), Slin_5099 (ADB41074.1, 181 aa)
- NuoD, NADH:ubiquinone oxidoreductase 49 kD subunit (chain D) (COG0649; EC 7.1.1.2): Slin_5101 (ADB41076.1, 410 aa), Slin_5351 (ADB41320.1, 406 aa)
- NuoK, NADH:ubiquinone oxidoreductase subunit 11 or 4L (chain K) (COG0713; EC 7.1.1.2): Slin_4911 (ADB40889.1, 103 aa), Slin_5943 (ADB41905.1, 114 aa)
- NuoA, NADH:ubiquinone oxidoreductase subunit 3 (chain A) (COG0838; EC 7.1.1.2): Slin_3628 (ADB39635.1, 157 aa), Slin_5098 (ADB41073.1, 123 aa)
- NuoJ, NADH:ubiquinone oxidoreductase subunit 6 (chain J) (COG0839; EC 7.1.1.2): Slin_4912 (ADB40890.1, 185 aa), Slin_5107 (ADB41082.1, 184 aa)
- NuoC, NADH:ubiquinone oxidoreductase 27 kD subunit (chain C) (COG0852; EC 7.1.1.2): Slin_5100 (ADB41075.1, 166 aa), Slin_6042 (ADB42004.1, 163 aa)
- NuoH, NADH:ubiquinone oxidoreductase subunit 1 (chain H) (COG1005; EC 7.1.1.2): Slin_2443 (ADB38463.1, 360 aa), Slin_5105 (ADB41080.1, 384 aa)
- NuoN, NADH:ubiquinone oxidoreductase subunit 2 (chain N) (COG1007; EC 7.1.1.2): Slin_5946 (ADB41908.1, 467 aa), Slin_6504 (ADB42461.1, 506 aa)
- NuoM, NADH:ubiquinone oxidoreductase subunit 4 (chain M) (COG1008; EC 7.1.1.2): Slin_4908 (ADB40886.1, 559 aa), Slin_5945 (ADB41907.1, 492 aa)
- NuoL, Membrane H+-translocase/NADH:ubiquinone oxidoreductase subunit 5 (chain L)/Multisubunit Na+/H+ antiporter, MnhA subunit (COG1009; EC 7.1.1.2): Slin_1125 (ADB37176.1, 623 aa), Slin_4909 (ADB40887.1, 635 aa), Slin_5944 (ADB41906.1, 642 aa)
- NuoG, NADH dehydrogenase/NADH:ubiquinone oxidoreductase 75 kD subunit (chain G) (COG1034; EC 7.1.1.2): Slin_5104 (ADB41079.1, 361 aa)
- NuoI, Formate hydrogenlyase subunit 6/NADH:ubiquinone oxidoreductase 23 kD subunit (chain I) (COG1143; EC 7.1.1.2): Slin_4913 (ADB40891.1, 507 aa), Slin_5106 (ADB41081.1, 188 aa)
- NuoF, NADH:ubiquinone oxidoreductase, NADH-binding 51 kD subunit (chain F) (COG1894; EC 7.1.1.2): Slin_5103 (ADB41078.1, 446 aa)
- NuoE, NADH:ubiquinone oxidoreductase 24 kD subunit (chain E) (COG1905; EC 7.1.1.2): Slin_5102 (ADB41077.1, 166 aa)
Not found in this genome: NDUFA12 (COG3761)
